EMBL GEMs Herbaspirillum rhizosphaerae UMS 37: Threonine and Lysine Metabolism
Organism: Herbaspirillum rhizosphaerae UMS 37
13 reactions and 18 genes.
The model file names no subsystems; reactions are grouped by the subsystem or pathway that their identifiers have in BiGG, VMH, KEGG or MetaCyc, so a group may be only a fragment of its pathway.

1. Aspartate-semialdehyde dehydrogenase (ASAD), EC 1.2.1.11
   L-Aspartate 4-semialdehyde + NADP+ + Phosphate <-> 4-Phospho-L-aspartate + H+ + NADPH  (cytosol)
   Genes: WP_050478600.1

2. Aspartate kinase (ASPK), EC 2.7.2.4
   L-Aspartate + ATP <-> 4-Phospho-L-aspartate + ADP  (cytosol)
   Genes: WP_050477119.1

3. L-allo-threonine dehydrogenase (ATHRDHr), EC 1.1.1.381
   L-Allo-threonine + NADP+ <-> L-2-Amino-3-oxobutanoate + H+ + NADPH  (cytosol)
   Genes: WP_050479186.1 or WP_050479479.1

4. Dihydrodipicolinate synthase (DHDPS)
   L-Aspartate 4-semialdehyde + Pyruvate -> 2,3-Dihydrodipicolinate + H+ + 2 H2O  (cytosol)
   Genes: WP_050478581.1 or WP_050479801.1

5. Dihydrodipicolinate reductase (NADPH) (DHDPRy), EC 1.3.1.26
   2,3-Dihydrodipicolinate + H+ + NADPH -> NADP+ + 2,3,4,5-Tetrahydrodipicolinate  (cytosol)
   Genes: WP_050477351.1

6. Tetrahydrodipicolinate succinylase (THDPS), EC 2.3.1.117
   H2O + Succinyl-CoA + 2,3,4,5-Tetrahydrodipicolinate -> CoA + N-Succinyl-2-L-amino-6-oxoheptanedioate  (cytosol)
   Genes: WP_050477099.1 or WP_050479716.1

7. Succinyldiaminopimelate transaminase (SDPTA), EC 2.6.1.17
   2-Oxoglutarate + N-Succinyl-LL-2,6-diaminoheptanedioate <-> L-Glutamate + N-Succinyl-2-L-amino-6-oxoheptanedioate  (cytosol)
   Genes: WP_050477098.1 or WP_050478650.1

8. Homoserine kinase (HSK), EC 2.7.1.39
   ATP + L-Homoserine -> ADP + H+ + O-Phospho-L-homoserine  (cytosol)
   Genes: WP_050479740.1

9. Threonine synthase (THRS), EC 4.2.3.1
   H2O + O-Phospho-L-homoserine -> Phosphate + L-Threonine  (cytosol)
   Genes: WP_050476069.1

10. Succinyl-diaminopimelate desuccinylase (SDPDS), EC 3.5.1.18
   H2O + N-Succinyl-LL-2,6-diaminoheptanedioate -> LL-2,6-Diaminoheptanedioate + Succinate  (cytosol)
   Genes: WP_050476393.1 or WP_050477290.1

11. Diaminopimelate epimerase (DAPE), EC 5.1.1.7
   LL-2,6-Diaminoheptanedioate <-> Meso-2,6-Diaminoheptanedioate  (cytosol)
   Genes: WP_050476362.1

12. Diaminopimelate decarboxylase (DAPDC), EC 4.1.1.20
   Meso-2,6-Diaminoheptanedioate + H+ -> CO2 + L-Lysine  (cytosol)
   Genes: WP_050479941.1

13. Lysine decarboxylase (LYSDC), EC 4.1.1.18
   H+ + L-Lysine -> 1,5-Diaminopentane + CO2  (cytosol)
   Genes: WP_050480047.1

Genes: WP_050478600.1, WP_050477119.1, WP_050479186.1, WP_050479479.1, WP_050479941.1, WP_050476362.1, WP_050477351.1, WP_050478581.1, WP_050479801.1, WP_050479740.1, WP_050480047.1, WP_050476393.1, WP_050477290.1, WP_050477098.1, WP_050478650.1, WP_050477099.1, WP_050479716.1, WP_050476069.1